Organism: Naematelia encephala. Proteins placed by automatic annotation (unreviewed entries).

Other members. Genes: BCR39DRAFT_543903 (A0A1Y2AUC9)

Pathway: L-arabinan degradation (glycan metabolism) in Naematelia encephala.
